Organism: Petunia axillaris
Source: MapMan bin assignment (PLAZA 5.0)

Cytoplasm-localized complex (18):
Peaxi162Scf00284g00412, Peaxi162Scf00786g00436, Peaxi162Scf00904g00119, Peaxi162Scf00117g01127, Peaxi162Scf00038g01736, Peaxi162Scf00615g00067, Peaxi162Scf00009g00132, Peaxi162Scf00304g00137, Peaxi162Scf00064g01818, Peaxi162Scf00494g00411, Peaxi162Scf00070g00122, Peaxi162Scf00074g01023, Peaxi162Scf00023g00718, Peaxi162Scf00136g00113, Peaxi162Scf00264g00072, Peaxi162Scf00460g00085, Peaxi162Scf01149g00213, Peaxi162Scf00261g00181

Recruitment factor (7):
Peaxi162Scf00005g00618, Peaxi162Scf00159g01641, Peaxi162Scf00159g01649, Peaxi162Scf00180g00128, Peaxi162Scf00207g00035, Peaxi162Scf00911g00008, Peaxi162Scf01159g00027

Regulatory phosphatase positive regulator (4):
Peaxi162Scf00098g00112 Peaxi162Scf00429g00042 Peaxi162Scf00345g00065 Peaxi162Scf00783g00032

Plasma membrane-localized (1):
Peaxi162Scf00802g00029

MapMan bin: Phytohormone action > abscisic acid > perception and signalling > receptor activities
Identifier: 11.1.2.1
Parent bin: Phytohormone action > abscisic acid > perception and signalling
Child terms with annotated genes: Phytohormone action > abscisic acid > perception and signalling > receptor activities > cytoplasm-localized receptor complex (18); Phytohormone action > abscisic acid > perception and signalling > receptor activities > recruitment factor (CAR) (7); Phytohormone action > abscisic acid > perception and signalling > receptor activities > regulatory phosphatase positive regulator (EAR1) (4); Phytohormone action > abscisic acid > perception and signalling > receptor activities > plasma membrane-localized receptor (GTG) (1)
